Clusters of the STRING functional association network
Organism: Listeria innocua Clip11262

Valine, leucine and isoleucine degradation, and e3 binding domain: pdhA, PdhB, pdhC, PdhD, lin1408, lin1409, BfmBAB, lin1411
Ribosomal protein: rpsF, rpsR, rplI, rpmA, rplU, rpsB, rplS, rpsP, rpsI, rpsJ, rpsG
Valine, leucine and isoleucine biosynthesis, and L-lactate dehydrogenase: ldh, lin0374, nifJ, pycA, lin1569, lin1775, lin2029, ilvD, ilvB, ilvN, ilvC, leuA, leuB, leuC, leuD, ilvA, lin2099, alsS, citG
Valine, leucine and isoleucine biosynthesis: ilvD, ilvB, ilvN, ilvC, leuA, leuB, leuC, leuD
Small ribosomal subunit, and Ribosomal protein: rpsF, rpsB, rpsP, rpsI, rpsJ, rpsG
L-lactate dehydrogenase, and Citrate cycle (TCA cycle): ldh, lin0374, nifJ, pycA, lin1569, lin1775, lin2029, citG
Mixed, incl. Oxidoreductase activity, acting on the CH-NH2 group of donors, and Tricarboxylic acid cycle: lin0310, lin0569, lin1385, lin1386, lin1387, citC, citZ, citB, lin1844, lin1845, lin2462, lin2463, lin2519, lin2528
Tricarboxylic acid cycle, and Glutamate biosynthetic process: lin0310, lin0569, citC, citZ, citB, lin1844, lin1845
Glycine catabolic process, and Glutamate decarboxylase: lin1385, lin1386, lin1387, lin2462, lin2463, lin2519, lin2528
Pentose phosphate pathway, and Glycolytic process: prs, lin0344, lin0360, lin0361, lin0364, lin0378, lin0498, lin0499, lin0500, lin0505, prs-2, lin0567, lin0855, lin0974, lin1016, lin1222, lin1223, tkt, lin1376, lin1413, pykA, lin1606, lin1932, lin2079, lin2085, lin2238, lin2239, lin2308, pgi, eno, pgm, tpi, pgk, gap, lin2618, lin2619, lin2808, lin2809, lin2810, lin2811, lin2821, lin2860, lin2886, lin2965
Pentose phosphate pathway, and Glycolysis: prs, lin0360, lin0361, lin0364, lin0378, lin0498, lin0499, lin0500, lin0505, prs-2, lin0567, lin0974, tkt, lin1413, pykA, lin1606, lin1932, lin2079, lin2085, lin2238, lin2239, lin2308, pgi, eno, pgm, tpi, pgk, gap, lin2808, lin2809, lin2810, lin2811, lin2821, lin2860, lin2886, lin2965
Glycolysis, and Aldehyde-lyase activity: lin0360, lin0361, lin0364, lin0378, tkt, pykA, lin1606, lin2238, lin2239, lin2308, pgi, eno, pgm, tpi, pgk, gap, lin2886, lin2965
Aldehyde-lyase activity, and Glycolysis: lin0360, lin0361, lin0364, lin0378, tkt, pykA, lin1606, lin2238, lin2239, pgi, eno, lin2886
Fructose-bisphosphate aldolase class-II, and Transaldolase activity: lin0360, lin0361, lin0364, lin2238, lin2239
Pentose phosphate pathway: prs, lin0498, lin0499, lin0500, lin0505, prs-2, lin0974, lin1932, lin2079, lin2808, lin2809, lin2810, lin2811, lin2821
Ribulose-phosphate 3-epimerase-like, and ribose-5-phosphate isomerase activity: lin0974, lin1932, lin2808, lin2809, lin2810, lin2811
Mixed, incl. Streptomycin biosynthesis, and Alpha-amylase domain: lin0344, lin0855, lin1016, lin1222, lin1223, lin1376, lin2618, lin2619
Thioredoxin domain, and Pyridine nucleotide-disulphide oxidoreductase: lin0906, lin0982, trxA, lin1472, lin1625, lin1645, lin1650, lin2075, lin2358, lin2489, lin2518, lin2520, trxB, kat, lin2963
Thioredoxin domain, and Ferredoxin--NADP reductase, type 2: trxA, lin1625, lin1645, lin1650, lin2075, lin2358, lin2489, trxB, kat, lin2963
Thioredoxin domain, and Pyridine nucleotide-disulphide oxidoreductase: trxA, lin1645, lin1650, lin2075, trxB
Mixed, incl. Pyridine nucleotide biosynthetic process, and Pantothenate and CoA biosynthesis: lin0253, lin0323, lin0923, lin0967, lin1078, lin1628, lin1939, panD, panC, panB, birA, cca, lin2020, lin2022, lin2023, lin2129, nadB, nadC, nadA, lin2158, lin2867, lin2882
Mixed, incl. Pantothenate and CoA biosynthesis, and RNA 3-end processing: lin0253, lin0323, lin0923, lin1939, panD, panC, panB, birA, cca, lin2020, lin2022, lin2023, lin2158, lin2867
Mixed, incl. RNA 3-end processing, and MafB19-like deaminase: lin0323, birA, cca, lin2020, lin2022, lin2023, lin2867
Pantothenate metabolic process, and Coenzyme A biosynthesis: lin0253, lin0923, lin1939, panD, panC, panB, lin2158
Pyridine nucleotide biosynthetic process, and Deacetylase activity: lin0967, lin1078, lin1628, lin2129, nadB, nadC, nadA, lin2882
Mixed, incl. Peptidase U32, and S-adenosyl-L-methionine-dependent methyltransferase superfamily: lin0250, lin0284, lin0590, lin0593, lin0959, lin0960, lemA, lin0962, lin1052, lin1053, lin1054, lin1055, lin1056, lin1531, lin1533, lin1534, lin1535, lin1999, lin2000, lin2001
Mixed, incl. Peptidase U32, and YceG-like family: lin0959, lin0960, lemA, lin0962, lin1531, lin1533, lin1534, lin1535
rRNA-binding: lin1361, rpsO, rpsD, rpsM, infA, rpsE, rpsH, rpsQ, rpsC, rpsS, rplD, rpsL
Mixed, incl. CorA, cytoplasmic domain, and Streptomycin biosynthesis: lin1052, lin1053, lin1054, lin1055, lin1056
Mixed, incl. ABC transporters, and ADP binding: lin0191, lin0192, lin0193, lin0644, lin1463, lin1482, zurR, zurM, zurA, lin1487, lin1488, lin1489, lin1490, lin1493, lin1494, glyS, glyQ, lin1498, lin1779, lin1961, lin1962, lin1963, lin1964, lin1965, lin1966, lin1967, lin1968, lin1971, lin1972, lin1973, lin1974, lin1975, lin1976, lin1978, lin1979, lin1980, lin1981, lin1991, fur, lin2636, lin2720
Mixed, incl. Adhesin B, and ABC 3 transport family: lin0191, lin0192, lin0193, lin1463, lin1482, zurR, zurM, zurA, lin1487, lin1488, lin1489, lin1490, lin1493, lin1494, glyS, glyQ, lin1498, lin1779, lin1961, lin1962, lin1963, lin1991, fur
Mixed, incl. Adhesin B, and ABC 3 transport family: lin0191, lin0192, lin0193, lin1463, zurM, zurA, lin1779, lin1961, lin1962, lin1963, lin1991, fur
Adhesin B, and ABC 3 transport family: lin0191, lin0192, lin0193, zurM, zurA, lin1779
rRNA-binding: rpsM, infA, rpsE, rpsQ, rpsC, rplD
Mixed, incl. glycyl-tRNA aminoacylation, and ADP binding: lin1482, zurR, lin1487, lin1488, lin1489, lin1490, lin1493, lin1494, glyS, glyQ, lin1498
Mixed, incl. Foldase protein PrsA, and tRNA (adenine) methyltransferase activity: lin1482, zurR, lin1487, lin1488, lin1489, lin1490
Mixed, incl. P-type ATPase, subfamily IB, and Oxidoreductase activity, acting on a sulfur group of donors, disulfide as acceptor: lin0644, lin1964, lin1965, lin1966, lin1967, lin1968, lin1971, lin1972, lin1973, lin1974, lin1975, lin1976, lin1978, lin1979, lin1980, lin1981, lin2636, lin2720
Mixed, incl. Oxidoreductase activity, acting on a sulfur group of donors, disulfide as acceptor, and Cytolysis: lin1971, lin1973, lin1974, lin1975, lin1976, lin1978
Heavy-metal-associated domain, and Metal-sensitive transcriptional repressor: lin1964, lin1965, lin1966, lin1967, lin1968
Mixed, incl. tRNA threonylcarbamoyladenosine modification, and Fluoride transmembrane transport: lin2181, lin2182, lin2183, lin2184, lin2185, lin2186, lin2187, lin2188, lin2189, lin2190
